Cysteine degradation

Organism: Sesamum indicum
Source: Plant Reactome R-SIN-1119612; GO: L-cysteine catabolic process (GO:0019448)

Inferred computationally, by protein orthology, from the curated rice pathway; names of forms and residue numbers follow that pathway's proteins.

Part of: Amino acid catabolism

Steps (the source gives no order; links and order are inferred where one step's product is used by another):

Reaction 1: Formation of sulfite
Reaction: S-sulfanylglutathione + H2O + O2 => sulfite(2-) + GSH
Compartment: mitochondrial matrix
Catalyst: SIN_1022442, sulfur dioxygenase activity (EC 1.13.11.18)
Where:
  GSH = glutathione
Leads to: step 2

Reaction 2: Conversion of sulfite to sulfate
Reaction: H2O + sulfite(2-) + O2 => H2O2 + SO4(2-)
Compartment: mitochondrial matrix
Catalyst: Homologues of Sulfite oxidase, sulfite oxidase activity (EC 1.8.3.1)
Where:
  SO4(2-) = sulfate
  Homologues of Sulfite oxidase = any of SIN_1004177, SIN_1003989

Reaction 3: Conversion of L-Cys to L-Ala
Reaction: a protein L-cysteine + L-Cys => L-Ala + a protein-S-sulfanylcysteine
Compartment: mitochondrial matrix
Catalyst: NFS1, cysteine desulfurase activity (EC 2.8.1.7)
Where:
  L-Cys = L-cysteine zwitterion
  L-Ala = L-alanine zwitterion

Reaction 4: Conversion of L-Cys to sulfide
Reaction: H2O + L-Cys => NH3 + S(2-) + PYR
Compartment: peroxisomal matrix
Catalyst: Homologues of L-cysteine desulfhydrase 2, L-cysteine desulfhydrase activity (EC 4.4.1.1)
Where:
  S(2-) = sulfide(2-)
  PYR = pyruvate
  Homologues of L-cysteine desulfhydrase 2 = any of LCD, SIN_1022798

Reaction 5: Conversion of L-Cys to sulfide
Reaction: H2O + L-Cys => NH3 + PYR + S(2-)
Compartment: cytosol
Catalyst: Homologues of L-cysteine desulfhydrase 1, L-cysteine desulfhydrase activity (EC 4.4.1.1)
Where:
  Homologues of L-cysteine desulfhydrase 1 = any of LCD, SIN_1022798

Reaction 6: Conversion of 3-mercaptopyruvate to pyruvate
Reaction: 3MPYR + HCN => HSCN + PYR
Compartment: mitochondrial matrix
Catalyst: Homologues of thiosulfate sulfurtransferase [cytosol], 3-mercaptopyruvate sulfurtransferase activity (EC 2.8.1.2)
Where:
  3MPYR = 3-mercaptopyruvate
  HCN = hydrogen cyanide
  HSCN = thiocyanate
  Homologues of thiosulfate sulfurtransferase = any of SIN_1026843, SIN_1014224

Members (8): LCD, NFS1, SIN_1003989, SIN_1004177, SIN_1014224, SIN_1022442, SIN_1022798, SIN_1026843